L-asparagine biosynthesis in Haplochromis burtoni

Class: Amino-acid biosynthesis. Proteins placed by automatic annotation (unreviewed entries).

Sub-pathway: L-asparagine from L-aspartate (L-Gln route)
Step 1 of 1: asparagine synthase (glutamine-hydrolyzing) (EC 6.3.5.4). Genes: ENSHBUG00000015032.1 (A0A3Q3C442)
  L-aspartate + L-glutamine + ATP + H2O = L-asparagine + L-glutamate + AMP + diphosphate + H(+) [RHEA:12228]
